L-phenylalanine biosynthesis in Ruminiclostridium cellobioparum subsp. termitidis CT1112

Class: Amino-acid biosynthesis. Proteins placed by automatic annotation (unreviewed entries).

Sub-pathway: phenylpyruvate from prephenate
Step 1 of 1: prephenate dehydratase (EC 4.2.1.51). Genes: pheA (CTER_1588, S0FTK0)
  prephenate + H(+) = 3-phenylpyruvate + CO2 + H2O [RHEA:21648]
